One subsystem of AGORA2 Collinsella aerofaciens ERR2221153, a genome-scale metabolic model of Collinsella aerofaciens ERR2221153, version 2.01: 11 reactions and 11 genes.

1. 3-deoxy-D-arabino-heptulosonate 7-phosphate synthetase, EC 4.1.2.15
   D-Erythrose 4-phosphate + Water + Phosphoenolpyruvate → 2-Dehydro-3-deoxy-D-arabino-heptonate 7-phosphate + hydrogenphosphate  (cytosol)
   Genes: ERR2221153.contigs.RAST.CDS.1834 and ERR2221153.contigs.RAST.CDS.808 and unknown gene
   MetaNetX MNXR1486

2. 3-dehydroquinate synthase, EC 4.2.3.4
   2-Dehydro-3-deoxy-D-arabino-heptonate 7-phosphate → 3-Dehydroquinate + hydrogenphosphate  (cytosol)
   Genes: ERR2221153.contigs.RAST.CDS.810
   MetaNetX MNXR1594

3. 3-dehydroquinate dehydratase, irreversible, EC 4.2.1.10
   3-Dehydroquinate → 3-Dehydroshikimate + Water  (cytosol)
   Genes: ERR2221153.contigs.RAST.CDS.815
   MetaNetX MNXR55233

4. shikimate dehydrogenase, EC 1.1.1.25
   3-Dehydroshikimate + proton + Nicotinamide adenine dinucleotide phosphate - reduced ⇌ Nicotinamide adenine dinucleotide phosphate + Shikimate  (cytosol)
   Genes: ERR2221153.contigs.RAST.CDS.814
   MetaNetX MNXR55917

5. shikimate kinase, EC 2.7.1.71
   ATP + Shikimate → ADP + proton + Shikimate 5-phosphate  (cytosol)
   Genes: ERR2221153.contigs.RAST.CDS.1106
   MetaNetX MNXR4842

6. 3-phosphoshikimate 1-carboxyvinyltransferase, EC 2.5.1.19
   Phosphoenolpyruvate + Shikimate 5-phosphate ⇌ 5-O-(1-Carboxyvinyl)-3-phosphoshikimate + hydrogenphosphate  (cytosol)
   Genes: ERR2221153.contigs.RAST.CDS.811
   MetaNetX MNXR4464

7. chorismate synthase, EC 4.2.3.5
   5-O-(1-Carboxyvinyl)-3-phosphoshikimate → chorismate + hydrogenphosphate  (cytosol)
   Genes: ERR2221153.contigs.RAST.CDS.812
   MetaNetX MNXR1160

8. chorismate mutase, EC 5.4.99.5
   chorismate → Prephenate  (cytosol)
   MetaNetX MNXR1159

9. L-arogenate:2-oxoglutarate aminotransferase, EC 2.6.1.57
   L-Arogenate + Oxaloacetate ⇌ L-aspartate + Prephenate  (cytosol)
   Genes: ERR2221153.contigs.RAST.CDS.228
   MetaNetX MNXR8691

10. prephenate dehydratase, EC 4.2.1.51
   proton + Prephenate → Carbon dioxide + Water + keto-phenylpyruvate  (cytosol)
   Genes: ERR2221153.contigs.RAST.CDS.813
   MetaNetX MNXR4404

11. Phenylalanine Transaminase, EC 2.6.1.1, 2.6.1.42, 2.6.1.5, 2.6.1.57, 2.6.1.58, 2.6.1.9
   2-Oxoglutarate + L-phenylalanine ⇌ L-glutamate + keto-phenylpyruvate  (cytosol)
   Genes: ERR2221153.contigs.RAST.CDS.228 or (unknown gene and ERR2221153.contigs.RAST.CDS.1961)
   Rhea 25155; KEGG R00694; MetaNetX MNXR102631

Subsystem: Phenylalanine metabolism